mRNA surveillance pathway - Thermococcus sibiricus
KEGG pathway tsi03015
Organism: Thermococcus sibiricus (Prokaryotes > Archaea > Methanobacteriota > Thermococcus)
Projected from a reference pathway through KEGG orthologs, so not all of it need apply to this organism.
Class: Genetic Information Processing > Translation

The mRNA surveillance pathway is a quality control mechanism that detects and degrades abnormal mRNAs. These pathways include nonsense-mediated mRNA decay (NMD), nonstop mRNA decay (NSD), and no-go decay (NGD). NMD is a mechanism that eliminates mRNAs containing premature translation-termination codons (PTCs). In vertebrates, PTCs trigger efficient NMD when located upstream of an exon junction complex (EJC). Upf3, together with Upf1 and Upf2, may signal the presence of the PTC to the 5'end of the transcript, resulting in decapping and rapid exonucleolytic digestion of the mRNA. In the NSD pathway, which targets mRNAs lacking termination codons, the ribosome is believed to translate through the 3' untranslated region and stall at the end of the poly(A) tail. NSD involves an eRF3-like protein, Ski7p, which is hypothesized to bind the empty A site of the ribosome and recruit the exosome to degrade the mRNA from the 3' end. NGD targets mRNAs with stalls in translation elongation for endonucleolytic cleavage in a process involving the Dom34 and Hbs1 proteins.

## Genes
- TSIB_1927: peptide chain release factor subunit 1 [K03265]
- TSIB_1185: protein pelota [K06965]
